Organism: Tarenaya hassleriana
Source: MapMan bin assignment (PLAZA 5.0)

Genes assigned to this bin (2):
- THA.LOC104811606
- THA.LOC104816516

MapMan bin: Nucleotide metabolism > purines > extracellular ATP > adenine uptake transporter (AZG)
Identifier: 6.1.6.5
Parent bin: Nucleotide metabolism > purines > extracellular ATP
